Aadat
Organism: Mus musculus (translated from human by orthology)
Evidence: text mining, prediction, high-throughput screens or automatic expansion of pathway diagrams; not curated as such by hand
Identifier: Q9WVM8
Protein name: Kynurenine/alpha-aminoadipate aminotransferase, mitochondrial

Text-mined or predicted regulation:
Transcription factors without a cited paper, each regulates transcription of Aadat: Cebpa, Ctcf, E2f1, Egr1, Foxa1, Gata3, Hnf4a, Stat1, Tfap2c [PAZAR, DoRothEA confidence D]; Rad21 [ENCODE-proximal]